Malonyl-CoA biosynthesis in Mycobacterium arosiense ATCC BAA-1401 = DSM 45069

Class: Lipid metabolism. Proteins placed by automatic annotation (unreviewed entries).

Other members. Genes: BST14_06690 (A0A1W9ZM22)
